A KEGG organism pathway
Organism: Pyrococcus abyssi (Prokaryotes > Archaea > Methanobacteriota > Pyrococcus)
Genes are placed on KEGG's reference pathway by orthology. The organism may not use every step.

[Reaction sequence 1]
1) 3-Methyl-2-oxobutanoic acid + Acetyl-CoA => alpha-Isopropylmalate. alpha-Isopropylmalate + CoA <=> Acetyl-CoA + 3-Methyl-2-oxobutanoic acid + H2O (R01213, EC 2.3.3.13). Catalysed by 2-isopropylmalate synthase: leuA-2 (PAB0286), leuA-1 (PAB0890), leuA-3 (PAB0894).
2) alpha-Isopropylmalate <=> (2R,3S)-3-Isopropylmalate. alpha-Isopropylmalate <=> 2-Isopropylmaleate + H2O (R03968, EC 4.2.1.33). Catalysed by 3-isopropylmalate/(R)-2-methylmalate dehydratase large subunit: leuC-1 (PAB0891), leuC-2 (PAB0287); 3-isopropylmalate/(R)-2-methylmalate dehydratase small subunit: leuD-1 (PAB0892), leuD-2 (PAB0288). Then: (2R,3S)-3-Isopropylmalate <=> 2-Isopropylmaleate + H2O (R04001, EC 4.2.1.33). Catalysed by 3-isopropylmalate/(R)-2-methylmalate dehydratase large subunit: leuC-1, leuC-2; 3-isopropylmalate/(R)-2-methylmalate dehydratase small subunit: leuD-1, leuD-2.
3) (2R,3S)-3-Isopropylmalate => 4-Methyl-2-oxopentanoate. (2R,3S)-3-Isopropylmalate + NAD+ <=> (2S)-2-Isopropyl-3-oxosuccinate + NADH + H+ (R04426, EC 1.1.1.85). Catalysed by 3-isopropylmalate dehydrogenase: leuB-1 (PAB2424). Then: 4-Methyl-2-oxopentanoate + CO2 <=> (2S)-2-Isopropyl-3-oxosuccinate (R01652). Non-enzymatic.

[Reaction sequence 2 (genes listed for only part of it)]
1) Pyruvate => (S)-2-Acetolactate. (S)-2-Acetolactate + CO2 <=> 2 Pyruvate (R00226, EC 2.2.1.6). Catalysed by acetolactate synthase I/II/III large subunit: ilvB (PAB0888).
2) (S)-2-Acetolactate <=> 3-Hydroxy-3-methyl-2-oxobutanoic acid (R05071, EC 1.1.1.86). Catalysed by ketol-acid reductoisomerase: ilvC (PAB0889).
3) 3-Hydroxy-3-methyl-2-oxobutanoic acid <=> (R)-2,3-Dihydroxy-3-methylbutanoate. (R)-2,3-Dihydroxy-3-methylbutanoate + NADP+ <=> 3-Hydroxy-3-methyl-2-oxobutanoic acid + NADPH + H+ (R04440, EC 1.1.1.86). Catalysed by ketol-acid reductoisomerase: ilvC.
* Alternative to steps 2-3: (S)-2-Acetolactate => (R)-2,3-Dihydroxy-3-methylbutanoate. (R)-2,3-Dihydroxy-3-methylbutanoate + NADP+ <=> (S)-2-Acetolactate + NADPH + H+ (R04439, EC 1.1.1.86). Catalysed by ketol-acid reductoisomerase: ilvC.
4) (R)-2,3-Dihydroxy-3-methylbutanoate => 3-Methyl-2-oxobutanoic acid. (R)-2,3-Dihydroxy-3-methylbutanoate <=> 3-Methyl-2-oxobutanoic acid + H2O (R04441, EC 4.2.1.9). Catalysed by dihydroxy-acid dehydratase: ilvD (PAB0895).
5) 3-Methyl-2-oxobutanoic acid => L-Valine. Reaction R01214. No gene is listed for this step.
6) New starting compound: 2-Oxobutanoate => (S)-2-Aceto-2-hydroxybutanoate. Pyruvate + 2-Oxobutanoate <=> (S)-2-Aceto-2-hydroxybutanoate + CO2 (R08648, EC 2.2.1.6). Catalysed by acetolactate synthase I/II/III large subunit: ilvB.
7) (S)-2-Aceto-2-hydroxybutanoate <=> (R)-3-Hydroxy-3-methyl-2-oxopentanoate (R05069, EC 1.1.1.86). Catalysed by ketol-acid reductoisomerase: ilvC.
8) (R)-3-Hydroxy-3-methyl-2-oxopentanoate <=> (R)-2,3-Dihydroxy-3-methylpentanoate. (R)-2,3-Dihydroxy-3-methylpentanoate + NADP+ <=> (R)-3-Hydroxy-3-methyl-2-oxopentanoate + NADPH + H+ (R05068, EC 1.1.1.86). Catalysed by ketol-acid reductoisomerase: ilvC.
9) (R)-2,3-Dihydroxy-3-methylpentanoate => (S)-3-Methyl-2-oxopentanoic acid. (R)-2,3-Dihydroxy-3-methylpentanoate <=> (S)-3-Methyl-2-oxopentanoic acid + H2O (R05070, EC 4.2.1.9). Catalysed by dihydroxy-acid dehydratase: ilvD.
10) (S)-3-Methyl-2-oxopentanoic acid => L-Isoleucine. Reaction R02199. No gene is listed for this step.

[Reaction sequence 3 (genes listed for only part of it)]
1) Pyruvate => (R)-2-Methylmalate. Reaction R07399. No gene is listed for this step.
2) (R)-2-Methylmalate => 2-Methylmaleate. (R)-2-Methylmalate <=> 2-Methylmaleate + H2O (R03896, EC 4.2.1.35). Catalysed by 3-isopropylmalate/(R)-2-methylmalate dehydratase large subunit: leuC-1, leuC-2; 3-isopropylmalate/(R)-2-methylmalate dehydratase small subunit: leuD-1, leuD-2.
3) 2-Methylmaleate => D-erythro-3-Methylmalate. 2-Methylmaleate + H2O <=> D-erythro-3-Methylmalate (R03898, EC 4.2.1.35). Catalysed by 3-isopropylmalate/(R)-2-methylmalate dehydratase large subunit: leuC-1, leuC-2; 3-isopropylmalate/(R)-2-methylmalate dehydratase small subunit: leuD-1, leuD-2.
4) D-erythro-3-Methylmalate => 2-Oxobutanoate. 2-Oxobutanoate + CO2 + NADH + H+ <=> D-erythro-3-Methylmalate + NAD+ (R00994, EC 1.1.1.85). Catalysed by 3-isopropylmalate dehydrogenase: leuB-1.

[Further reactions]
* 3-Methyl-2-oxobutanoic acid <=> L-Valine. L-Valine + Pyruvate <=> 3-Methyl-2-oxobutanoic acid + L-Alanine (R01215, EC 2.6.1.66). Catalysed by alanine-synthesizing transaminase: PAB1810.

This pathway is Valine, leucine and isoleucine biosynthesis - Pyrococcus abyssi.
KEGG pathway pab00290
Class: Metabolism > Amino acid metabolism

[Modules complete in this genome]
* Leucine biosynthesis, 2-oxoisovalerate => 2-oxoisocaproate (M00432)
